Transport in Bacillus tuaregi Marseille P2489
Subsystem of EMBL GEMs Bacillus tuaregi Marseille P2489, a genome-scale metabolic model of Bacillus tuaregi Marseille P2489. It holds 97 reactions and 121 genes.
The model file names no subsystems; reactions are grouped by the subsystem or pathway that their identifiers have in BiGG, VMH, KEGG or MetaCyc, so a group may be only a fragment of its pathway.

1. 2 Phosphoglycolate transport inout via proton symport
   H+ [extracellular space] + 2-Phosphoglycolate [extracellular space] <=> 2-Phosphoglycolate [cytosol] + H+ [cytosol]

2. 5 Methylthio D ribose transport inout via proton symport
   5-Methylthio-D-ribose [extracellular space] + H+ [extracellular space] <=> 5-Methylthio-D-ribose [cytosol] + H+ [cytosol]

3. L arabinitol transport via passive diffusion
   L Arabinitol [extracellular space] <=> L Arabinitol [cytosol]

4. Agmatine/putrescine antiporter (periplasm)
   Putrescine [cytosol] + Agmatine [periplasm] <=> Agmatine [cytosol] + Putrescine [periplasm]
   Genes: WP_071394589.1

5. L aspartate reversible transport via proton symport
   L-Aspartate [extracellular space] + H+ [extracellular space] <=> L-Aspartate [cytosol] + H+ [cytosol]
   Genes: WP_071393979.1

6. Beta Alanine transport in via proton symport
   Beta-Alanine [extracellular space] + H+ [extracellular space] => Beta-Alanine [cytosol] + H+ [cytosol]
   Genes: WP_071393952.1

7. Calcium efflux  via ABC system, EC 3.6.3, 3.6.3.8
   ATP [cytosol] + Calcium [cytosol] + H2O [cytosol] => ADP [cytosol] + H+ [cytosol] + Phosphate [cytosol] + Calcium [extracellular space]
   Genes: WP_071395392.1

8. Calcium transport inout via proton antiporter
   Calcium [cytosol] + H+ [extracellular space] <=> H+ [cytosol] + Calcium [extracellular space]
   Genes: WP_071396991.1

9. Cadmium transport out via ABC system, EC 3.6.3.46
   ATP [cytosol] + Cadmium [cytosol] + H2O [cytosol] => ADP [cytosol] + H+ [cytosol] + Phosphate [cytosol] + Cadmium [extracellular space]
   Genes: WP_071393215.1 or WP_071396139.1

10. Cadminum transport out via antiport
   Cadmium [cytosol] + H+ [extracellular space] + Potassium [extracellular space] => H+ [cytosol] + Potassium [cytosol] + Cadmium [extracellular space]
   Genes: WP_071393586.1

11. Choline transport via ABC system
   ATP [cytosol] + H2O [cytosol] + Choline [extracellular space] => ADP [cytosol] + Choline [cytosol] + H+ [cytosol] + Phosphate [cytosol]
   Genes: WP_071394733.1 and WP_071394734.1 and WP_071394735.1 and WP_071396888.1

12. Choline sulfate transport in via ABC system
   ATP [cytosol] + H2O [cytosol] + Choline sulfate [extracellular space] => ADP [cytosol] + H+ [cytosol] + Phosphate [cytosol] + Choline sulfate [cytosol]
   Genes: WP_071394733.1 and WP_071394734.1 and WP_071394735.1 and WP_071396888.1

13. Cobalt transport via ABC system
   ATP [cytosol] + H2O [cytosol] + Co2+ [extracellular space] => ADP [cytosol] + Co2+ [cytosol] + H+ [cytosol] + Phosphate [cytosol]
   Genes: (WP_071396478.1 and WP_071396479.1 and WP_071396480.1) or (WP_071396690.1 and WP_071396691.1 and WP_071396692.1)

14. L-carnitine transport via ABC system
   ATP [cytosol] + H2O [cytosol] + L-Carnitine [extracellular space] => ADP [cytosol] + L-Carnitine [cytosol] + H+ [cytosol] + Phosphate [cytosol]
   Genes: WP_071394733.1 and WP_071394734.1 and WP_071394735.1 and WP_071396888.1

15. Cytosine transport in via proton symport
   Cytosine [extracellular space] + H+ [extracellular space] => Cytosine [cytosol] + H+ [cytosol]
   Genes: WP_071393366.1 or WP_071394209.1

16. Copper export via ATPase, EC 3.6.3.4
   ATP [cytosol] + Cu2+ [cytosol] + H2O [cytosol] => ADP [cytosol] + H+ [cytosol] + Phosphate [cytosol] + Cu2+ [extracellular space]
   Genes: WP_071393215.1 or WP_071393229.1 or WP_084786694.1

17. Cytidine transport in via proton symport
   Cytidine [extracellular space] + H+ [extracellular space] => Cytidine [cytosol] + H+ [cytosol]
   Genes: WP_071393557.1 or WP_071396556.1

18. D-alanine transport via proton symport
   D-Alanine [extracellular space] + H+ [extracellular space] <=> D-Alanine [cytosol] + H+ [cytosol]
   Genes: WP_071394589.1 or WP_071396185.1 or WP_071396281.1

19. Dipeptide transport via ABC system  cgly
   ATP [cytosol] + H2O [cytosol] + Cys-Gly [extracellular space] => ADP [cytosol] + Cys-Gly [cytosol] + H+ [cytosol] + Phosphate [cytosol]
   Genes: WP_071393904.1 and WP_071393905.1 and WP_071393906.1 and WP_071393907.1

20. D-serine transport via proton symport
   H+ [extracellular space] + D-Serine [extracellular space] <=> H+ [cytosol] + D-Serine [cytosol]
   Genes: WP_071394589.1 or WP_071396185.1 or WP_071396281.1

21. Ethanolamine transport inout via proton symport
   Ethanolamine [extracellular space] + H+ [extracellular space] => Ethanolamine [cytosol] + H+ [cytosol]
   Genes: WP_084786687.1

22. Iron (II) transport via ABC system
   ATP [cytosol] + H2O [cytosol] + Fe2+ [extracellular space] => ADP [cytosol] + Fe2+ [cytosol] + H+ [cytosol] + Phosphate [cytosol]
   Genes: WP_071393122.1 or WP_071395901.1 or WP_071396052.1

23. Folate transport via proton simport
   H+ [extracellular space] + Folate [extracellular space] <=> H+ [cytosol] + Folate [cytosol]

24. Formate transport in via proton symport
   Formate [extracellular space] + H+ [extracellular space] => Formate [cytosol] + H+ [cytosol]
   Genes: WP_071393739.1

25. D-fructose transport via PEP:Pyr PTS
   Phosphoenolpyruvate [cytosol] + D-Fructose [extracellular space] => D-Fructose 1-phosphate [cytosol] + Pyruvate [cytosol]
   Genes: WP_071395240.1 or (WP_071395240.1 and WP_071395512.1 and WP_071396995.1)

26. Fumarate reversible transport via symport
   Fumarate [extracellular space] + H+ [extracellular space] <=> Fumarate [cytosol] + H+ [cytosol]
   Genes: WP_071396184.1

27. Galactitol transport via PEP:Pyr PTS
   Phosphoenolpyruvate [cytosol] + Galactitol [extracellular space] => Galactitol 1-phosphate [cytosol] + Pyruvate [cytosol]
   Genes: WP_071396177.1 and WP_071396178.1 and WP_071396179.1

28. D-galacturonate transport via proton symport, reversible
   D-Galacturonate [extracellular space] + H+ [extracellular space] <=> D-Galacturonate [cytosol] + H+ [cytosol]
   Genes: WP_071392762.1 or WP_071394148.1

29. D-glucosamine transport via PEP:Pyr PTS
   Phosphoenolpyruvate [cytosol] + D-Glucosamine [extracellular space] => D-Glucosamine 6-phosphate [cytosol] + Pyruvate [cytosol]
   Genes: WP_071392960.1 and WP_071395512.1 and WP_071396995.1

30. Gamma butyrobetaine transport in via ABC system
   ATP [cytosol] + H2O [cytosol] + Gamma-butyrobetaine [extracellular space] => ADP [cytosol] + Gamma-butyrobetaine [cytosol] + H+ [cytosol] + Phosphate [cytosol]
   Genes: WP_071394733.1 and WP_071394734.1 and WP_071394735.1 and WP_071396888.1

31. D gluconate transport via proton symport
   H+ [extracellular space] + D Gluconate [extracellular space] => H+ [cytosol] + D Gluconate [cytosol]
   Genes: WP_071393536.1

32. D-glucose transport via PEP:Pyr PTS
   Phosphoenolpyruvate [cytosol] + D-Glucose [extracellular space] => D-Glucose 6-phosphate [cytosol] + Pyruvate [cytosol]
   Genes: (WP_071392865.1 and WP_071392897.1) or (WP_071392897.1 and WP_071392958.1) or (WP_071395512.1 and WP_071396367.1 and WP_071396995.1)

33. D-glucuronate transport via proton symport, reversible
   D-Glucuronate [extracellular space] + H+ [extracellular space] <=> D-Glucuronate [cytosol] + H+ [cytosol]
   Genes: WP_071392762.1 or WP_071394148.1

34. L-glutamine transport via ABC system, EC 3.6.3.21
   ATP [cytosol] + H2O [cytosol] + L-Glutamine [extracellular space] => ADP [cytosol] + L-Glutamine [cytosol] + H+ [cytosol] + Phosphate [cytosol]
   Genes: WP_071396498.1 and WP_071396499.1 and WP_071396500.1

35. L-glutamate transport via ABC system, EC 3.6.3.21
   ATP [cytosol] + H2O [cytosol] + L-Glutamate [extracellular space] => ADP [cytosol] + L-Glutamate [cytosol] + H+ [cytosol] + Phosphate [cytosol]
   Genes: WP_071394343.1 and WP_071395673.1

36. L glutamate transport via proton symport  reversible
   L-Glutamate [extracellular space] + H+ [extracellular space] <=> L-Glutamate [cytosol] + H+ [cytosol]
   Genes: WP_071393189.1 or WP_071393979.1 or WP_071396309.1

37. Na+/glutamate symport
   L-Glutamate [extracellular space] + Sodium [extracellular space] => L-Glutamate [cytosol] + Sodium [cytosol]
   Genes: WP_071392825.1 or WP_071396309.1

38. Glycine betaine transport via ABC system
   ATP [cytosol] + H2O [cytosol] + Glycine betaine [extracellular space] => ADP [cytosol] + Glycine betaine [cytosol] + H+ [cytosol] + Phosphate [cytosol]
   Genes: (WP_071394190.1 and WP_071394191.1 and WP_071394192.1) or (WP_071394733.1 and WP_071394734.1 and WP_071394735.1 and WP_071396888.1)

39. Glycine betaine transport via proton symport, reversible
   Glycine betaine [extracellular space] + H+ [extracellular space] <=> Glycine betaine [cytosol] + H+ [cytosol]
   Genes: WP_071393394.1 or WP_071396122.1

40. Hexadecanoate transport via proton symport
   H+ [periplasm] + Hexadecanoate (n-C16:0) [periplasm] => H+ [cytosol] + Hexadecanoate (n-C16:0) [cytosol]
   Genes: WP_084786623.1

41. Hexanesulfonate transport via ABC system
   ATP [cytosol] + H2O [cytosol] + Hexanesulfonate [extracellular space] => ADP [cytosol] + H+ [cytosol] + Phosphate [cytosol] + Hexanesulfonate [cytosol]
   Genes: WP_071393944.1 and WP_071393945.1 and WP_071393947.1

42. Mercury transport
   Hg2+ [extracellular space] <=> Hg2+ [cytosol]
   Genes: WP_071393228.1

43. L histidine reversible transport via proton symport
   H+ [extracellular space] + L-Histidine [extracellular space] <=> H+ [cytosol] + L-Histidine [cytosol]
   Genes: WP_071394589.1

44. L isoleucine reversible transport via proton symport
   H+ [extracellular space] + L-Isoleucine [extracellular space] <=> H+ [cytosol] + L-Isoleucine [cytosol]
   Genes: WP_071393719.1 or WP_071394018.1

45. Inositol transport in via proton symport
   H+ [extracellular space] + Myo-Inositol [extracellular space] <=> H+ [cytosol] + Myo-Inositol [cytosol]
   Genes: WP_071392808.1 or WP_071392933.1

46. Potassium transport via uniport (facilitated diffusion)
   Potassium [extracellular space] => Potassium [cytosol]
   Genes: WP_071396803.1

47. Cysteate transport via ABC system
   ATP [cytosol] + H2O [cytosol] + L-Cysteate [extracellular space] => ADP [cytosol] + H+ [cytosol] + Phosphate [cytosol] + L-Cysteate [cytosol]
   Genes: WP_071393944.1 and WP_071393945.1 and WP_071393947.1

48. L leucine reversible transport via proton symport
   H+ [extracellular space] + L-Leucine [extracellular space] <=> H+ [cytosol] + L-Leucine [cytosol]
   Genes: WP_071393719.1 or WP_071394018.1

49. L LACt3
   L-Lactate [cytosol] + H+ [extracellular space] => H+ [cytosol] + L-Lactate [extracellular space]
   Genes: WP_084786661.1

50. D malate transport in via proton symport
   H+ [extracellular space] + D-Malate [extracellular space] => H+ [cytosol] + D-Malate [cytosol]

51. Malate HNa lactate antiporter
   L-Lactate [cytosol] + Sodium [cytosol] + 2 H+ [extracellular space] + L-Malate [extracellular space] => 2 H+ [cytosol] + L-Malate [cytosol] + L-Lactate [extracellular space] + Sodium [extracellular space]
   Genes: WP_071394426.1

52. L malate reversible transport via proton symport
   H+ [extracellular space] + L-Malate [extracellular space] <=> H+ [cytosol] + L-Malate [cytosol]
   Genes: WP_071396184.1

53. Maltose transport via ABC system, EC 3.6.3.19
   ATP [cytosol] + H2O [cytosol] + Maltose [extracellular space] => ADP [cytosol] + H+ [cytosol] + Maltose [cytosol] + Phosphate [cytosol]
   Genes: WP_071396410.1 and WP_071397015.1 and WP_071397016.1

54. MALTHPabc
   ATP [cytosol] + H2O [cytosol] + Maltoheptaose [extracellular space] => ADP [cytosol] + H+ [cytosol] + Maltoheptaose [cytosol] + Phosphate [cytosol]

55. Maltose transport via PEP:Pyr PTS
   Phosphoenolpyruvate [cytosol] + Maltose [extracellular space] => Maltose 6'-phosphate [cytosol] + Pyruvate [cytosol]
   Genes: WP_071393032.1 and WP_071395512.1 and WP_071396995.1

56. MAN1P transport inout via proton symport
   H+ [extracellular space] + D-Mannose 1-phosphate [extracellular space] <=> H+ [cytosol] + D-Mannose 1-phosphate [cytosol]

57. L-methionine transport via ABC system
   ATP [cytosol] + H2O [cytosol] + L-Methionine [extracellular space] => ADP [cytosol] + H+ [cytosol] + L-Methionine [cytosol] + Phosphate [cytosol]
   Genes: (WP_071393172.1 and WP_071393173.1 and WP_071393174.1) or (WP_071393653.1 and WP_071393654.1 and WP_071393655.1)

58. L methionine S oxide transport via ABC system
   ATP [cytosol] + H2O [cytosol] + L Methionine S oxide [extracellular space] => ADP [cytosol] + H+ [cytosol] + Phosphate [cytosol] + L Methionine S oxide [cytosol]
   Genes: WP_071393653.1 and WP_071393654.1 and WP_071393655.1

59. L methionine R oxide transport via ABC system
   ATP [cytosol] + H2O [cytosol] + L methionine R oxide [extracellular space] => ADP [cytosol] + H+ [cytosol] + Phosphate [cytosol] + L methionine R oxide [cytosol]
   Genes: WP_071393653.1 and WP_071393654.1 and WP_071393655.1

60. Magnesium transport via ABC system, EC 3.6.3.2
   ATP [cytosol] + H2O [cytosol] + Magnesium [extracellular space] => ADP [cytosol] + H+ [cytosol] + Magnesium [cytosol] + Phosphate [cytosol]
   Genes: WP_071394340.1

61. Magnesium transport in/out via permease (no H+)
   Magnesium [extracellular space] => Magnesium [cytosol]
   Genes: WP_071394579.1 or WP_071396463.1

62. Manganese transport via ABC system, EC 3.6.3.35
   ATP [cytosol] + H2O [cytosol] + Mn2+ [extracellular space] => ADP [cytosol] + H+ [cytosol] + Mn2+ [cytosol] + Phosphate [cytosol]
   Genes: WP_071393762.1 or (WP_071395787.1 and WP_071395788.1) or (WP_071396314.1 and WP_071396315.1 and WP_084786878.1)

63. Mannitol transport via PEP:Pyr PTS
   Phosphoenolpyruvate [cytosol] + D-Mannitol [extracellular space] => D-Mannitol 1-phosphate [cytosol] + Pyruvate [cytosol]

64. Methanesulfonate transport via ABC system
   ATP [cytosol] + H2O [cytosol] + Methanesulfonate [extracellular space] => ADP [cytosol] + H+ [cytosol] + Methanesulfonate [cytosol] + Phosphate [cytosol]
   Genes: WP_071393944.1 and WP_071393945.1 and WP_071393947.1

65. Ammonia ireversible transport (periplasm)
   H+ [periplasm] + Ammonium [periplasm] => H+ [cytosol] + Ammonium [cytosol]
   Genes: WP_071394495.1

66. Nickel transport via ABC system, EC 3.6.3.24
   ATP [cytosol] + H2O [cytosol] + Nickel [extracellular space] => ADP [cytosol] + H+ [cytosol] + Nickel [cytosol] + Phosphate [cytosol]

67. O-antigen unit (O5) translocase
   H+ [periplasm] + Undecaprenyl diphosphate galactose-rhamnose-mannose-abequose-acetyl [cytosol] => H+ [cytosol] + Undecaprenyl diphosphate galactose-rhamnose-mannose-abequose-acetyl [periplasm]

68. O-antigen unit (O5) translocase
   Undecaprenyl diphosphate galactose-rhamnose-mannose-abequose-acetyl [periplasm] => Undecaprenyl diphosphate galactose-rhamnose-mannose-abequose-acetyl [extracellular space]

69. L phenylalanine reversible transport via proton symport
   H+ [extracellular space] + L-Phenylalanine [extracellular space] <=> H+ [cytosol] + L-Phenylalanine [cytosol]
   Genes: WP_071394589.1

70. Phosphate transport via ABC system, EC 3.6.3.27
   ATP [cytosol] + H2O [cytosol] + Phosphate [extracellular space] => ADP [cytosol] + H+ [cytosol] + 2 Phosphate [cytosol]
   Genes: WP_071395759.1 and WP_071395760.1 and WP_071395761.1 and WP_071395762.1

71. Phosphate transport in/out via three Na+ symporter
   3 Sodium [extracellular space] + Phosphate [extracellular space] => 3 Sodium [cytosol] + Phosphate [cytosol]
   Genes: WP_071394563.1 or WP_071394609.1

72. Raffinose transport in via proton symport
   H+ [extracellular space] + Raffinose [extracellular space] => H+ [cytosol] + Raffinose [cytosol]

73. Riboflavin transport in via proton symport
   H+ [extracellular space] + Riboflavin [extracellular space] => H+ [cytosol] + Riboflavin [cytosol]
   Genes: WP_071396959.1

74. L serine reversible transport via proton symport
   H+ [extracellular space] + L-Serine [extracellular space] <=> H+ [cytosol] + L-Serine [cytosol]
   Genes: WP_071392791.1 or WP_071394589.1 or WP_071396281.1

75. Sulfate transport in via proton symport
   H+ [extracellular space] + Sulfate [extracellular space] => H+ [cytosol] + Sulfate [cytosol]
   Genes: WP_071396878.1 or WP_071397022.1 or WP_084786746.1

76. Spermidine transport via ABC system, EC 3.6.3.31
   ATP [cytosol] + H2O [cytosol] + Spermidine [extracellular space] => ADP [cytosol] + H+ [cytosol] + Phosphate [cytosol] + Spermidine [cytosol]
   Genes: WP_071396483.1 and WP_071396484.1 and WP_071396485.1 and WP_071396486.1

77. Sulfur diffusion
   Sulfur [extracellular space] <=> Sulfur [cytosol]
   Genes: none (spontaneous)

78. Sucrose transport via PEP:Pyr PTS
   Phosphoenolpyruvate [cytosol] + Sucrose [extracellular space] => Pyruvate [cytosol] + Sucrose 6-phosphate [cytosol]

79. Tartrate/succinate antiporter
   Succinate [cytosol] + L-tartrate [extracellular space] <=> L-tartrate [cytosol] + Succinate [extracellular space]

80. Taurine transport via ABC system, EC 3.6.3.36
   ATP [cytosol] + H2O [cytosol] + Taurine [extracellular space] => ADP [cytosol] + H+ [cytosol] + Phosphate [cytosol] + Taurine [cytosol]
   Genes: WP_071393944.1 and WP_071393945.1 and WP_071393947.1

81. Thymidine transport in via proton symport
   H+ [extracellular space] + Thymidine [extracellular space] => H+ [cytosol] + Thymidine [cytosol]
   Genes: WP_071393557.1 or WP_071396556.1

82. Thymine transport inout via proton symport
   H+ [extracellular space] + Thymine [extracellular space] <=> H+ [cytosol] + Thymine [cytosol]

83. L threonine reversible transport via proton symport
   H+ [extracellular space] + L-Threonine [extracellular space] <=> H+ [cytosol] + L-Threonine [cytosol]
   Genes: WP_084786908.1

84. Trehalose transport via PEP:Pyr PTS, EC 2.7.1.69
   Phosphoenolpyruvate [cytosol] + Trehalose [extracellular space] => Pyruvate [cytosol] + Alpha,alpha'-Trehalose 6-phosphate [cytosol]

85. L tryptophan reversible transport via proton symport
   H+ [extracellular space] + L-Tryptophan [extracellular space] <=> H+ [cytosol] + L-Tryptophan [cytosol]
   Genes: WP_071394589.1 or WP_071396031.1

86. L tyrosine reversible transport via proton symport
   H+ [extracellular space] + L-Tyrosine [extracellular space] <=> H+ [cytosol] + L-Tyrosine [cytosol]
   Genes: WP_071394589.1

87. Uracil transport in via proton symport
   H+ [extracellular space] + Uracil [extracellular space] => H+ [cytosol] + Uracil [cytosol]
   Genes: WP_071395403.1

88. Urate permease
   H+ [extracellular space] + Urate [extracellular space] <=> H+ [cytosol] + Urate [cytosol]
   Genes: WP_071395536.1

89. L valine reversible transport via proton symport
   H+ [extracellular space] + L-Valine [extracellular space] <=> H+ [cytosol] + L-Valine [cytosol]
   Genes: WP_071393719.1 or WP_071394018.1

90. Xanthine transport in via proton symport
   H+ [extracellular space] + Xanthine [extracellular space] => H+ [cytosol] + Xanthine [cytosol]
   Genes: WP_071395536.1

91. D-xylose transport in via proton symport
   H+ [extracellular space] + D-Xylose [extracellular space] => H+ [cytosol] + D-Xylose [cytosol]
   Genes: WP_071392933.1 or WP_071395003.1

92. Nitrite transport in via proton symport, reversible
   H+ [extracellular space] + Nitrite [extracellular space] <=> H+ [cytosol] + Nitrite [cytosol]
   Genes: WP_071392899.1

93. Nitrite transport out via proton antiport
   Nitrite [cytosol] + H+ [extracellular space] => H+ [cytosol] + Nitrite [extracellular space]
   Genes: WP_071392899.1 or WP_084786874.1

94. D-ribose transport via ABC system, EC 3.6.3.17
   ATP [cytosol] + H2O [cytosol] + D-Ribose [extracellular space] => ADP [cytosol] + H+ [cytosol] + Phosphate [cytosol] + D-Ribose [cytosol]
   Genes: WP_071393992.1 and WP_071393993.1 and WP_071393994.1 and WP_071393995.1

95. D ribose transport out via ABC system
   ATP [cytosol] + H2O [cytosol] + D-Ribose [cytosol] => ADP [cytosol] + H+ [cytosol] + Phosphate [cytosol] + D-Ribose [extracellular space]
   Genes: WP_071393992.1 and WP_071393993.1 and WP_071393994.1 and WP_071393995.1

96. Zinc transport out via antiport
   Zinc [cytosol] + H+ [extracellular space] + Potassium [extracellular space] => H+ [cytosol] + Potassium [cytosol] + Zinc [extracellular space]
   Genes: WP_071393586.1

97. Zinc transport via ABC system, EC 3.6.3.5
   ATP [cytosol] + H2O [cytosol] + Zinc [extracellular space] => ADP [cytosol] + H+ [cytosol] + Phosphate [cytosol] + Zinc [cytosol]
   Genes: WP_071393762.1 or (WP_071395787.1 and WP_071395788.1) or (WP_071396314.1 and WP_071396315.1 and WP_084786878.1)

Genes: WP_071394589.1, WP_071393979.1, WP_071393952.1, WP_071395392.1, WP_071396991.1, WP_071393215.1, WP_071396139.1, WP_071393586.1, WP_071394733.1, WP_071394734.1, WP_071394735.1, WP_071396888.1, WP_071396478.1, WP_071396479.1, WP_071396480.1, WP_071396690.1, WP_071396691.1, WP_071396692.1, WP_071393366.1, WP_071394209.1, WP_071393229.1, WP_084786694.1, WP_071393557.1, WP_071396556.1, WP_071396185.1, WP_071396281.1, WP_071393904.1, WP_071393905.1, WP_071393906.1, WP_071393907.1, WP_084786687.1, WP_071393122.1, WP_071395901.1, WP_071396052.1, WP_071393739.1, WP_071395240.1, WP_071395512.1, WP_071396995.1, WP_071396184.1, WP_071396177.1, WP_071396178.1, WP_071396179.1, WP_071392762.1, WP_071394148.1, WP_071392960.1, WP_071393536.1, WP_071392865.1, WP_071392897.1, WP_071392958.1, WP_071396367.1, WP_071396498.1, WP_071396499.1, WP_071396500.1, WP_071394343.1, WP_071395673.1, WP_071393189.1, WP_071396309.1, WP_071392825.1, WP_071394190.1, WP_071394191.1, WP_071394192.1, WP_071393394.1, WP_071396122.1, WP_084786623.1, WP_071393944.1, WP_071393945.1, WP_071393947.1, WP_071393228.1, WP_071393719.1, WP_071394018.1, WP_071392808.1, WP_071392933.1, WP_071396803.1, WP_084786661.1, WP_071394426.1, WP_071396410.1, WP_071397015.1, WP_071397016.1, WP_071393032.1, WP_071393172.1, WP_071393173.1, WP_071393174.1, WP_071393653.1, WP_071393654.1, WP_071393655.1, WP_071394340.1, WP_071394579.1, WP_071396463.1, WP_071393762.1, WP_071395787.1, WP_071395788.1, WP_071396314.1, WP_071396315.1, WP_084786878.1, WP_071394495.1, WP_071392899.1, WP_084786874.1, WP_071395759.1, WP_071395760.1, WP_071395761.1, WP_071395762.1, WP_071394563.1, WP_071394609.1, WP_071393992.1, WP_071393993.1, WP_071393994.1, WP_071393995.1, WP_071396959.1, WP_071392791.1, WP_071396878.1, WP_071397022.1, WP_084786746.1, WP_071396483.1, WP_071396484.1, WP_071396485.1, WP_071396486.1, WP_084786908.1, WP_071396031.1, WP_071395403.1, WP_071395536.1, WP_071395003.1